AGORA2 Silanimonas lenta DSM 16282: Heme synthesis
Organism: Silanimonas lenta DSM 16282
9 reactions and 8 genes.

1. Ferrochelatase, Cytosol
   Fe2+ + Protoporphyrin → 2 proton + Protoheme  (cytosol)
   Genes: g.207277.CDS.164

2. Heme O synthase, EC 2.5.1.-
   Farnesyl diphosphate + Water + Protoheme → Heme O + Diphosphate  (cytosol)
   Genes: g.207277.CDS.1983

3. glutamate-1-semialdehyde aminotransferase, EC 5.4.3.8
   L-Glutamate 1-semialdehyde ⇌ 5-Amino-4-oxopentanoate  (cytosol)
   Genes: g.207277.CDS.2226

4. Porphobilinogen Synthase, EC 4.2.1.24
   2 5-Amino-4-oxopentanoate → 2 Water + proton + Porphobilinogen  (cytosol)
   Genes: g.207277.CDS.143

5. Hydroxymethylbilane Synthase, EC 2.5.1.61, 4.3.1.8
   Water + 4 Porphobilinogen → Hydroxymethylbilane + 4 Ammonium  (cytosol)
   Genes: g.207277.CDS.937

6. Uroporphyrinogen-Iii Synthase, EC 4.2.1.75
   Hydroxymethylbilane → Water + Uroporphyrinogen III  (cytosol)
   Genes: g.207277.CDS.11

7. Uroporphyrinogen Decarboxylase (Uroporphyrinogen Iii), EC 4.1.1.37
   4 proton + Uroporphyrinogen III → 4 Carbon dioxide + Coproporphyrinogen III  (cytosol)
   Genes: g.207277.CDS.2174

8. Coproporphyrinogen Oxidase (O2 Required), EC 1.3.3.3
   Coproporphyrinogen III + 2 proton + O2 → 2 Carbon dioxide + 2 Water + Protoporphyrinogen IX  (cytosol)
   Genes: g.207277.CDS.379

9. uroporphyrinogen decarboxylase (uroporphyrinogen I), EC 4.1.1.37
   UroporphyrinogenI + 4 proton → 4 Carbon dioxide + Coproporphyrinogen I  (cytosol)
   Genes: g.207277.CDS.2174

Genes: g.207277.CDS.379, g.207277.CDS.164, g.207277.CDS.2226, g.207277.CDS.1983, g.207277.CDS.937, g.207277.CDS.143, g.207277.CDS.11, g.207277.CDS.2174